Organism: Arabidopsis thaliana
Source: MapMan bin assignment (MapMan store resource 532)

Polyprenol reductase (2):
- AT2G16530 (3-oxo-5-alpha-steroid 4-dehydrogenase family protein)
- AT1G72590 (3-oxo-5-alpha-steroid 4-dehydrogenase family protein)

Dehydro-dolichyl diphosphate synthase (6):
- AT2G23400 (Undecaprenyl pyrophosphate synthetase family protein)
- AT5G58784 (Undecaprenyl pyrophosphate synthetase family protein)
- CPT (cis-prenyltransferase)
- cPT4 (Undecaprenyl pyrophosphate synthetase family protein)
- cPT5 (Undecaprenyl pyrophosphate synthetase family protein)
- cPT6 (Undecaprenyl pyrophosphate synthetase family protein)

Cis-prenyltransferase (1):
LEW1

Kinase (1):
AT3G45040

MapMan bin: Protein modification > glycosylation > N-linked glycosylation > dolichol-phosphate biosynthesis
Identifier: 18.1.1.1
Parent bin: Protein modification > glycosylation > N-linked glycosylation
Child terms with annotated genes: Protein modification > glycosylation > N-linked glycosylation > dolichol-phosphate biosynthesis > polyprenol reductase (PPRD) (2); Protein modification > glycosylation > N-linked glycosylation > dolichol-phosphate biosynthesis > dehydro-dolichyl diphosphate synthase (DPS) (6); Protein modification > glycosylation > N-linked glycosylation > dolichol-phosphate biosynthesis > cis-prenyltransferase (LEW1) (1); Protein modification > glycosylation > N-linked glycosylation > dolichol-phosphate biosynthesis > dolichol kinase (DOK) (1)
